# Protein biosynthesis > aminoacyl-tRNA synthetase activities > serine-tRNA ligase

Organism: Oropetium thomaeum
Source: MapMan bin assignment (PLAZA 5.0)

Genes assigned to this bin (2):
- Ot_Un144_gn40214
- Ot_Chr4_g00398

Identifier: 17.2.18
Parent bin: Protein biosynthesis > aminoacyl-tRNA synthetase activities
